Myo-inositol biosynthesis in Pleurotus ostreatus

Class: Polyol metabolism. Proteins placed by automatic annotation (unreviewed entries).

Sub-pathway: myo-inositol from D-glucose 6-phosphate
Step 1 of 2: inositol-3-phosphate synthase (EC 5.5.1.4). Genes: INO1 (PC9H_008198, A0A8H6ZUZ5)
  D-glucose 6-phosphate = 1D-myo-inositol 3-phosphate [RHEA:10716]
Step 2 of 2: inositol-phosphate phosphatase (EC 3.1.3.25). Genes: PC9H_003027 (A0A8H7A1R4)
  a myo-inositol phosphate + H2O = myo-inositol + phosphate [RHEA:24056]
